Organism: Chinchilla lanigera
Source: Rat Genome Database Pathway Ontology annotations
Evidence codes: ISO sequence orthology

Genes annotated directly (3):
- G6pd (glucose-6-phosphate dehydrogenase): ISO PMID:15466941
- Pgd (phosphogluconate dehydrogenase): ISO PMID:15466941
- Pgls (6-phosphogluconolactonase): ISO PMID:971315

Pathway: pentose phosphate pathway - oxidative phase
The oxidative (linear) phase of the pentose phosphate pathway involves the oxidation and decarboxylation of glucose-6-phosphate to produce the 5 carbon sugar ribulose-5-phosphate with the generation of NADPH.
Identifier: PW:0000573
Parent terms: is a glucose oxidation pathway; part of pentose phosphate pathway
